One subsystem of phaeogem Pylaiella littoralis, a genome-scale metabolic model of Pylaiella littoralis: 3 reactions and 6 genes.

reaction | equation | compartment | EC | gene rule | PMID
4-Coumarate:CoA ligase (AMP-forming) | 4-coumarate + CoA + ATP -> (E)-4-coumaroyl-CoA + AMP + diphosphate | cytosol | - | P_littoralis_Contig235_80_2 | -
rxn01178 | 3 H+ + 3 malonyl-CoA + (E)-4-coumaroyl-CoA -> naringenin chalcone + 3 CO2 + 4 CoA | cytosol | - | (P_littoralis_Contig1115_1_2) or (P_littoralis_Contig24_35_2) or (P_littoralis_Contig24_35_2 and P_littoralis_Contig1115_1_2) | -
Naringenin chalcone isomerase | naringenin chalcone -> (2S)-naringenin | cytosol | - | (P_littoralis_Contig101_4_2) or (P_littoralis_Contig593_5_1) or (P_littoralis_Contig28_144_2) | -

Subsystem: flavonoid biosynthesis